Proteasomal Pup-dependent pathway in Micromonospora echinospora

Class: Protein degradation. Proteins placed by automatic annotation (unreviewed entries).

Other members. Genes: prcA (GA0070618_6090, A0A1C5A0Q5), pup (GA0070618_6093, A0A1C5A106), pafA (GA0070618_6088, A0A1C5A195), prcB (GA0070618_6091, A0A1C5A1B2)
